One subsystem of AGORA2 Odoribacter laneus YIT 12061, a genome-scale metabolic model of Odoribacter laneus YIT 12061, version 2.01: 16 reactions and 6 genes.
Reactions are grouped by the subsystem they have in other AGORA2 strains.

reaction | equation | compartment | EC | gene rule | PMID
8-amino-7-oxononanoate synthase | L-alanine + proton + Pimeloyl-CoA <-> 8-Amino-7-oxononanoate + Carbon dioxide + Coenzyme A | cytoplasm | 2.3.1.47 | - | -
adenosylmethionine-8-amino-7-oxononanoate transaminase | 8-Amino-7-oxononanoate + S-Adenosyl-L-methionine <-> S-Adenosyl-4-methylthio-2-oxobutanoate + 7,8-Diaminononanoate | cytoplasm | 2.6.1.62 | 742817.3.1031.peg | -
dethiobiotin synthase | ATP + Carbon dioxide + 7,8-Diaminononanoate -> ADP + Dethiobiotin + 3 proton + hydrogenphosphate | cytoplasm | 6.3.3.3 | 742817.3.917.peg | -
Biotin synthase | S-Adenosyl-L-methionine + Dethiobiotin + Sulfur -> Biotin + 5-Deoxyadenosine + proton + L-methionine | cytoplasm | 2.8.1.6 | 742817.3.1032.peg | -
8-amino-7-oxononanoate synthase (pimeloyl-ACP) | L-alanine + proton + Pimeloyl-ACP <-> 8-Amino-7-oxononanoate + acyl carrier protein + Carbon dioxide | cytoplasm | 2.3.1.47 | 742817.3.peg.1030 | -
Biotinidase (Biotin) | Biocytin + Water -> Biotin + L-lysine | cytoplasm | 3.5.1.12 | g.27487.CDS.2284 | -
Malonyl-CoA methyltransferase BioC | S-Adenosyl-L-methionine + Malonyl-CoA -> S-Adenosyl-L-homocysteine + Malonyl-CoA methyl ester | cytoplasm | 2.1.1.197 | - | -
Malonyl-CoA condensation catalyzed by FabH | proton + Malonyl-[acyl-carrier protein] + Malonyl-CoA methyl ester -> 3-ketoglutaryl-ACP methyl ester + Carbon dioxide + Coenzyme A | cytoplasm | - | - | -
3-ketoacyl-ACP-reductase (FabG) | 3-ketoglutaryl-ACP methyl ester + proton + Nicotinamide adenine dinucleotide phosphate - reduced -> 3-hydroxyglutaryl-ACP methyl ester + Nicotinamide adenine dinucleotide phosphate | cytoplasm | - | - | -
3-hydroxyacyl-ACP-dehydratase (FabZ) | 3-hydroxyglutaryl-ACP methyl ester -> Enoylglutaryl-ACP methyl ester + Water | cytoplasm | - | - | -
Enoyl-ACP-reductase (FabI) | Enoylglutaryl-ACP methyl ester + proton + Nicotinamide adenine dinucleotide phosphate - reduced -> Glutaryl-ACP methyl ester + Nicotinamide adenine dinucleotide phosphate | cytoplasm | - | - | -
Glutaryl-ACP condensation catalyzed by FabB or FabF | Glutaryl-ACP methyl ester + proton + Malonyl-[acyl-carrier protein] -> 3-ketopimeloyl-ACP methyl ester + acyl carrier protein + Carbon dioxide | cytoplasm | - | - | -
3-ketoacyl-ACP-reductase (FabG) | 3-ketopimeloyl-ACP methyl ester + proton + Nicotinamide adenine dinucleotide phosphate - reduced -> 3-hydroxypimeloyl-ACP methyl ester + Nicotinamide adenine dinucleotide phosphate | cytoplasm | - | - | -
3-hydroxyacyl-ACP-dehydratase (FabZ) | 3-hydroxypimeloyl-ACP methyl ester -> Enoylpimeloyl-ACP methyl ester + Water | cytoplasm | - | - | -
Enoyl-ACP-reductase (FabI) | Enoylpimeloyl-ACP methyl ester + proton + Nicotinamide adenine dinucleotide phosphate - reduced -> Nicotinamide adenine dinucleotide phosphate + Pimeloyl-ACP methyl ester | cytoplasm | - | - | -
Cleavage of ester from pimeloyl-ACP methyl ester (BioH) | Water + Pimeloyl-ACP methyl ester -> proton + methanol + Pimeloyl-ACP | cytoplasm | 3.1.1.85 | 742817.3.1029_8.peg | -

Genes: 742817.3.1031.peg, 742817.3.peg.1030, g.27487.CDS.2284, 742817.3.1032.peg, 742817.3.917.peg, 742817.3.1029_8.peg

Subsystem: Biotin metabolism